Lipoprotein biosynthesis (N-acyl transfer) in Stackebrandtia nassauensis DSM 44728

Class: Protein modification. Proteins placed by automatic annotation (unreviewed entries).

Member: apolipoprotein N-acyltransferase (EC 2.3.1.269). Genes: lnt (Snas_3946, D3PZR1)
  N-terminal S-1,2-diacyl-sn-glyceryl-L-cysteinyl-[lipoprotein] + a glycerophospholipid = N-acyl-S-1,2-diacyl-sn-glyceryl-L-cysteinyl-[lipoprotein] + a 2-acyl-sn-glycero-3-phospholipid + H(+) [RHEA:48228]
